trans, trans-farnesyl diphosphate biosynthesis

Organism: Prunus avium
Source: SweetcherryCyc enzyme list, placed on PMN pathways by enzyme name (computationally predicted pathway/genome database)

Identifier: PWY-5123
Synonyms: FPP biosynthesis
Pathway class: All-Trans-Farnesyl-PP-Biosynthesis
Part of: superpathway of geranylgeranyldiphosphate biosynthesis I (via mevalonate); superpathway of geranylgeranyl diphosphate biosynthesis II (via MEP)
Linked pathways: prenyl diphosphate -> methylerythritol phosphate pathway I
Evidence in the reference record: experimental

Summary (from the reference record of this pathway):
General Information: Farnesyl pyrophosphate (FPP) is a crucial compound involved in the biosynthesis of a variety of terpenoids including sesquiterpenoids and sterols. Moreover, FPP is also used in posttranslational modifications of proteins (farnesylation) which is believed to act as a membrane attachment device. The biosynthesis of FPP is largely thought to occur in the cytosol where sesquiterpenoids and sterols are produced. This cytosolic FPP is synthesized from the condensation of DMAPP (dimethylallyl pyrophosphate) and two molecules of IPP (isopentenyl pyrophosphate) originating from the mevalonate pathway I [PMID 16179482, 11289612]. However, FPP is also found in other plant organelles (plastids and mitochondria [PMID 14630967, 16179482]) where IPP and DMAPP may also originate from the methylerythritol phosphate pathway I instead of the mevalonate pathway. The synthesis of FPP is the result of two head-to-tail condensation reactions: first GPP (geranyl pyrophosphate) is formed from the condensation of DMAPP and IPP; another IPP molecule is then added to form FPP.

Reactions in order:
1. prenyl diphosphate <=> 3-methylbut-3-en-1-yl diphosphate (EC 5.3.3.2; IPPISOM-RXN)
   enzyme: isopentenyl-diphosphate Delta-isomerase, encoded by PAV_SC0000744.1_G460.1.MK, PAV_SC0001748.1_G130.1.MK
2. prenyl diphosphate + 3-methylbut-3-en-1-yl diphosphate => geranyl diphosphate + diphosphate (EC 2.5.1.1; GPPSYN-RXN)
   enzyme: geranyl diphosphate synthase, encoded by PAV_SC0001529.1_G220.1.MK, PAV_SC0003135.1_G170.1.BR
3. geranyl diphosphate + 3-methylbut-3-en-1-yl diphosphate => (2E,6E)-farnesyl diphosphate + diphosphate (EC 2.5.1.10; FPPSYN-RXN)
   enzyme: farnesyl diphosphate synthase, encoded by PAV_SC0000719.1_G810.1.MK, PAV_SC0001529.1_G220.1.MK
   follows step 1

Genes (5): IPP1, PAV_SC0001748.1_G130.1.MK, PAV_SC0001529.1_G220.1.MK, PAV_SC0003135.1_G170.1.BR, PAV_SC0000719.1_G810.1.MK
